Organism: Jiangella anatolica. Proteins placed by automatic annotation (unreviewed entries).

Member: cytochrome-c oxidase (EC 7.1.1.9). Genes: ctaD (C1I92_17315, A0A2W2CQ00)
  4 Fe(II)-[cytochrome c] + O2 + 8 H(+)(in) = 4 Fe(III)-[cytochrome c] + 2 H2O + 4 H(+)(out) [RHEA:11436]

Pathway: oxidative phosphorylation (energy metabolism) in Jiangella anatolica.
